One subsystem of AGORA2 Paeniclostridium sordellii R29426, a genome-scale metabolic model of Paeniclostridium sordellii R29426, version 2.01: 149 reactions and 140 genes (part 1 of 2).
Reactions are grouped by the subsystem they have in other AGORA2 strains.

- Acetaldehyde [extracellular] <=> Acetaldehyde [cytoplasm]. Acetaldehyde Reversible Transport, no gene assigned.
- N-acetyl-D-glucosamine [extracellular] + Phosphoenolpyruvate [cytoplasm] => N-acetyl-D-glucosamine 6-phosphate(2-) [cytoplasm] + Pyruvate [cytoplasm]. N-Acetyl-D-glucosamine transport via PEP:Pyr PTS (EC 2.7.1.69), encoded by Paeniclostridium_sordellii_R29426__.RAST.CDS.2710 and Paeniclostridium_sordellii_R29426__.RAST.CDS.856 and unknown gene and Paeniclostridium_sordellii_R29426__.RAST.CDS.856.
- Acetate [extracellular] <=> Acetate [cytoplasm]. acetate transporter, no gene assigned.
- Adenosine [extracellular] + H+ [extracellular] <=> Adenosine [cytoplasm] + H+ [cytoplasm]. Adenosine Transport Cnt3, encoded by Paeniclostridium_sordellii_R29426__.RAST.CDS.275 or Paeniclostridium_sordellii_R29426__.RAST.CDS.287.
- Adenosylcobalamin [extracellular] + ATP [cytoplasm] + H2O [cytoplasm] => Adenosylcobalamin [cytoplasm] + ADP [cytoplasm] + H+ [cytoplasm] + phosphate [cytoplasm]. Adenosylcobalamin transport via ABC system, encoded by (Paeniclostridium_sordellii_R29426__.RAST.CDS.2138 or Paeniclostridium_sordellii_R29426__.RAST.CDS.2166 or Paeniclostridium_sordellii_R29426__.RAST.CDS.1484) and (Paeniclostridium_sordellii_R29426__.RAST.CDS.2140 or Paeniclostridium_sordellii_R29426__.RAST.CDS.1486) and (Paeniclostridium_sordellii_R29426__.RAST.CDS.1485 or Paeniclostridium_sordellii_R29426__.RAST.CDS.2139 or Paeniclostridium_sordellii_R29426__.RAST.CDS.2167).
- L-alanyl-L-aspartate [extracellular] + ATP [cytoplasm] + H2O [cytoplasm] => ADP [cytoplasm] + L-alanyl-L-aspartate [cytoplasm] + H+ [cytoplasm] + phosphate [cytoplasm]. L-alanyl-L-aspartate transport via ABC system, encoded by Paeniclostridium_sordellii_R29426__.RAST.CDS.2201 or Paeniclostridium_sordellii_R29426__.RAST.CDS.2974 or Paeniclostridium_sordellii_R29426__.RAST.CDS.805 or Paeniclostridium_sordellii_R29426__.RAST.CDS.618 or Paeniclostridium_sordellii_R29426__.RAST.CDS.801 or Paeniclostridium_sordellii_R29426__.RAST.CDS.2972 or Paeniclostridium_sordellii_R29426__.RAST.CDS.2203 or Paeniclostridium_sordellii_R29426__.RAST.CDS.2202 or Paeniclostridium_sordellii_R29426__.RAST.CDS.2973 or Paeniclostridium_sordellii_R29426__.RAST.CDS.804 or Paeniclostridium_sordellii_R29426__.RAST.CDS.619 or Paeniclostridium_sordellii_R29426__.RAST.CDS.2968 or Paeniclostridium_sordellii_R29426__.RAST.CDS.2969 or Paeniclostridium_sordellii_R29426__.RAST.CDS.803 or Paeniclostridium_sordellii_R29426__.RAST.CDS.3549 or Paeniclostridium_sordellii_R29426__.RAST.CDS.318 or Paeniclostridium_sordellii_R29426__.RAST.CDS.2205 or Paeniclostridium_sordellii_R29426__.RAST.CDS.1378 or Paeniclostridium_sordellii_R29426__.RAST.CDS.738 or Paeniclostridium_sordellii_R29426__.RAST.CDS.1383.
- L-alanyl-L-glutamine [extracellular] + ATP [cytoplasm] + H2O [cytoplasm] => ADP [cytoplasm] + L-alanyl-L-glutamine [cytoplasm] + H+ [cytoplasm] + phosphate [cytoplasm]. L-alanyl-L-glutamine transport via ABC system, encoded by Paeniclostridium_sordellii_R29426__.RAST.CDS.2201 or Paeniclostridium_sordellii_R29426__.RAST.CDS.2974 or Paeniclostridium_sordellii_R29426__.RAST.CDS.618 or Paeniclostridium_sordellii_R29426__.RAST.CDS.805 or Paeniclostridium_sordellii_R29426__.RAST.CDS.801 or Paeniclostridium_sordellii_R29426__.RAST.CDS.2972 or Paeniclostridium_sordellii_R29426__.RAST.CDS.2203 or Paeniclostridium_sordellii_R29426__.RAST.CDS.619 or Paeniclostridium_sordellii_R29426__.RAST.CDS.2973 or Paeniclostridium_sordellii_R29426__.RAST.CDS.804 or Paeniclostridium_sordellii_R29426__.RAST.CDS.2202 or Paeniclostridium_sordellii_R29426__.RAST.CDS.3549 or Paeniclostridium_sordellii_R29426__.RAST.CDS.318 or Paeniclostridium_sordellii_R29426__.RAST.CDS.2205 or Paeniclostridium_sordellii_R29426__.RAST.CDS.1378 or Paeniclostridium_sordellii_R29426__.RAST.CDS.738 or Paeniclostridium_sordellii_R29426__.RAST.CDS.2969 or Paeniclostridium_sordellii_R29426__.RAST.CDS.803 or Paeniclostridium_sordellii_R29426__.RAST.CDS.2968 or Paeniclostridium_sordellii_R29426__.RAST.CDS.1383.
- L-alanyl-L-glutamate [extracellular] + ATP [cytoplasm] + H2O [cytoplasm] => ADP [cytoplasm] + L-alanyl-L-glutamate [cytoplasm] + H+ [cytoplasm] + phosphate [cytoplasm]. L-alanyl-L-glutamate transport via ABC system, encoded by Paeniclostridium_sordellii_R29426__.RAST.CDS.2201 or Paeniclostridium_sordellii_R29426__.RAST.CDS.2974 or Paeniclostridium_sordellii_R29426__.RAST.CDS.618 or Paeniclostridium_sordellii_R29426__.RAST.CDS.805 or Paeniclostridium_sordellii_R29426__.RAST.CDS.2203 or Paeniclostridium_sordellii_R29426__.RAST.CDS.2972 or Paeniclostridium_sordellii_R29426__.RAST.CDS.801 or Paeniclostridium_sordellii_R29426__.RAST.CDS.619 or Paeniclostridium_sordellii_R29426__.RAST.CDS.804 or Paeniclostridium_sordellii_R29426__.RAST.CDS.2973 or Paeniclostridium_sordellii_R29426__.RAST.CDS.2202 or Paeniclostridium_sordellii_R29426__.RAST.CDS.1383 or Paeniclostridium_sordellii_R29426__.RAST.CDS.2968 or Paeniclostridium_sordellii_R29426__.RAST.CDS.803 or Paeniclostridium_sordellii_R29426__.RAST.CDS.2969 or Paeniclostridium_sordellii_R29426__.RAST.CDS.738 or Paeniclostridium_sordellii_R29426__.RAST.CDS.2205 or Paeniclostridium_sordellii_R29426__.RAST.CDS.1378 or Paeniclostridium_sordellii_R29426__.RAST.CDS.318 or Paeniclostridium_sordellii_R29426__.RAST.CDS.3549.
- L-alanylglycine [extracellular] + ATP [cytoplasm] + H2O [cytoplasm] => ADP [cytoplasm] + L-alanylglycine [cytoplasm] + H+ [cytoplasm] + phosphate [cytoplasm]. L-alanylglycine transport via ABC system, encoded by Paeniclostridium_sordellii_R29426__.RAST.CDS.618 or Paeniclostridium_sordellii_R29426__.RAST.CDS.805 or Paeniclostridium_sordellii_R29426__.RAST.CDS.2974 or Paeniclostridium_sordellii_R29426__.RAST.CDS.2201 or Paeniclostridium_sordellii_R29426__.RAST.CDS.2972 or Paeniclostridium_sordellii_R29426__.RAST.CDS.801 or Paeniclostridium_sordellii_R29426__.RAST.CDS.2203 or Paeniclostridium_sordellii_R29426__.RAST.CDS.2202 or Paeniclostridium_sordellii_R29426__.RAST.CDS.619 or Paeniclostridium_sordellii_R29426__.RAST.CDS.2973 or Paeniclostridium_sordellii_R29426__.RAST.CDS.804 or Paeniclostridium_sordellii_R29426__.RAST.CDS.1383 or Paeniclostridium_sordellii_R29426__.RAST.CDS.2968 or Paeniclostridium_sordellii_R29426__.RAST.CDS.2205 or Paeniclostridium_sordellii_R29426__.RAST.CDS.738 or Paeniclostridium_sordellii_R29426__.RAST.CDS.1378 or Paeniclostridium_sordellii_R29426__.RAST.CDS.3549 or Paeniclostridium_sordellii_R29426__.RAST.CDS.318 or Paeniclostridium_sordellii_R29426__.RAST.CDS.803 or Paeniclostridium_sordellii_R29426__.RAST.CDS.2969.
- L-alanyl-L-histidine [extracellular] + ATP [cytoplasm] + H2O [cytoplasm] => ADP [cytoplasm] + L-alanyl-L-histidine [cytoplasm] + H+ [cytoplasm] + phosphate [cytoplasm]. L-alanyl-L-histidine transport via ABC system, encoded by Paeniclostridium_sordellii_R29426__.RAST.CDS.2974 or Paeniclostridium_sordellii_R29426__.RAST.CDS.805 or Paeniclostridium_sordellii_R29426__.RAST.CDS.618 or Paeniclostridium_sordellii_R29426__.RAST.CDS.2201 or Paeniclostridium_sordellii_R29426__.RAST.CDS.2203 or Paeniclostridium_sordellii_R29426__.RAST.CDS.801 or Paeniclostridium_sordellii_R29426__.RAST.CDS.2972 or Paeniclostridium_sordellii_R29426__.RAST.CDS.2202 or Paeniclostridium_sordellii_R29426__.RAST.CDS.2973 or Paeniclostridium_sordellii_R29426__.RAST.CDS.804 or Paeniclostridium_sordellii_R29426__.RAST.CDS.619 or Paeniclostridium_sordellii_R29426__.RAST.CDS.1383 or Paeniclostridium_sordellii_R29426__.RAST.CDS.2968 or Paeniclostridium_sordellii_R29426__.RAST.CDS.738 or Paeniclostridium_sordellii_R29426__.RAST.CDS.2205 or Paeniclostridium_sordellii_R29426__.RAST.CDS.1378 or Paeniclostridium_sordellii_R29426__.RAST.CDS.3549 or Paeniclostridium_sordellii_R29426__.RAST.CDS.318 or Paeniclostridium_sordellii_R29426__.RAST.CDS.803 or Paeniclostridium_sordellii_R29426__.RAST.CDS.2969.
- L-alanyl-L-leucine [extracellular] + ATP [cytoplasm] + H2O [cytoplasm] => ADP [cytoplasm] + L-alanyl-L-leucine [cytoplasm] + H+ [cytoplasm] + phosphate [cytoplasm]. L-alanyl-L-leucine transport via ABC system, encoded by Paeniclostridium_sordellii_R29426__.RAST.CDS.2201 or Paeniclostridium_sordellii_R29426__.RAST.CDS.618 or Paeniclostridium_sordellii_R29426__.RAST.CDS.805 or Paeniclostridium_sordellii_R29426__.RAST.CDS.2974 or Paeniclostridium_sordellii_R29426__.RAST.CDS.2203 or Paeniclostridium_sordellii_R29426__.RAST.CDS.801 or Paeniclostridium_sordellii_R29426__.RAST.CDS.2972 or Paeniclostridium_sordellii_R29426__.RAST.CDS.2202 or Paeniclostridium_sordellii_R29426__.RAST.CDS.619 or Paeniclostridium_sordellii_R29426__.RAST.CDS.804 or Paeniclostridium_sordellii_R29426__.RAST.CDS.2973 or Paeniclostridium_sordellii_R29426__.RAST.CDS.2968 or Paeniclostridium_sordellii_R29426__.RAST.CDS.803 or Paeniclostridium_sordellii_R29426__.RAST.CDS.2969 or Paeniclostridium_sordellii_R29426__.RAST.CDS.738 or Paeniclostridium_sordellii_R29426__.RAST.CDS.2205 or Paeniclostridium_sordellii_R29426__.RAST.CDS.1378 or Paeniclostridium_sordellii_R29426__.RAST.CDS.3549 or Paeniclostridium_sordellii_R29426__.RAST.CDS.318 or Paeniclostridium_sordellii_R29426__.RAST.CDS.1383.
- L-alanyl-L-threonine [extracellular] + ATP [cytoplasm] + H2O [cytoplasm] => ADP [cytoplasm] + L-alanyl-L-threonine [cytoplasm] + H+ [cytoplasm] + phosphate [cytoplasm]. L-alanyl-L-threonine transport via ABC system, encoded by Paeniclostridium_sordellii_R29426__.RAST.CDS.2201 or Paeniclostridium_sordellii_R29426__.RAST.CDS.2974 or Paeniclostridium_sordellii_R29426__.RAST.CDS.805 or Paeniclostridium_sordellii_R29426__.RAST.CDS.618 or Paeniclostridium_sordellii_R29426__.RAST.CDS.801 or Paeniclostridium_sordellii_R29426__.RAST.CDS.2972 or Paeniclostridium_sordellii_R29426__.RAST.CDS.2203 or Paeniclostridium_sordellii_R29426__.RAST.CDS.804 or Paeniclostridium_sordellii_R29426__.RAST.CDS.2973 or Paeniclostridium_sordellii_R29426__.RAST.CDS.619 or Paeniclostridium_sordellii_R29426__.RAST.CDS.2202 or Paeniclostridium_sordellii_R29426__.RAST.CDS.2205 or Paeniclostridium_sordellii_R29426__.RAST.CDS.738 or Paeniclostridium_sordellii_R29426__.RAST.CDS.1378 or Paeniclostridium_sordellii_R29426__.RAST.CDS.3549 or Paeniclostridium_sordellii_R29426__.RAST.CDS.318 or Paeniclostridium_sordellii_R29426__.RAST.CDS.803 or Paeniclostridium_sordellii_R29426__.RAST.CDS.2969 or Paeniclostridium_sordellii_R29426__.RAST.CDS.2968 or Paeniclostridium_sordellii_R29426__.RAST.CDS.1383.
- L-alanine [extracellular] + H+ [extracellular] <=> L-alanine [cytoplasm] + H+ [cytoplasm]. L-Alanine Reversible Transport via Proton Symport, encoded by Paeniclostridium_sordellii_R29426__.RAST.CDS.929.
- Arbutin [extracellular] + Phosphoenolpyruvate [cytoplasm] => Arbutin 6-phosphate [cytoplasm] + Pyruvate [cytoplasm]. arbutin transport via PEP:Pyr PTS, encoded by Paeniclostridium_sordellii_R29426__.RAST.CDS.2710 and unknown genes.
- L-arginine [extracellular] + H+ [extracellular] => L-arginine [cytoplasm] + H+ [cytoplasm]. L arginine transport in via proton symport, no gene assigned.
- L-arginine [extracellular] + Ornithine [cytoplasm] <=> L-arginine [cytoplasm] + Ornithine [extracellular]. Y+Lat2 Utilized Transport, encoded by Paeniclostridium_sordellii_R29426__.RAST.CDS.311 or Paeniclostridium_sordellii_R29426__.RAST.CDS.2244 or Paeniclostridium_sordellii_R29426__.RAST.CDS.2801 or Paeniclostridium_sordellii_R29426__.RAST.CDS.608 or Paeniclostridium_sordellii_R29426__.RAST.CDS.3471.
- Arsenobetaine [extracellular] + H+ [extracellular] <=> Arsenobetaine [cytoplasm] + H+ [cytoplasm]. arsenobetaine transport in via proton symport, encoded by Paeniclostridium_sordellii_R29426__.RAST.CDS.3534 or Paeniclostridium_sordellii_R29426__.RAST.CDS.1057.
- arsenite [extracellular] <=> arsenite [cytoplasm]. arsenite transport via diffusion, encoded by Paeniclostridium_sordellii_R29426__.RAST.CDS.148.
- arsenate [extracellular] <=> arsenate [cytoplasm]. Arsenate transport via permease, encoded by Paeniclostridium_sordellii_R29426__.RAST.CDS.148.
- L-aspartate [extracellular] + H+ [extracellular] <=> L-aspartate [cytoplasm] + H+ [cytoplasm]. L-aspartate reversible transport via proton symport, no gene assigned.
- (R)-3-hydroxybutyrate [extracellular] <=> (R)-3-hydroxybutyrate [cytoplasm]. Transport of (R)-3-hydroxybutanoate [extraorganism-cytosol](passive), encoded by Paeniclostridium_sordellii_R29426__.RAST.CDS.1693.
- ATP [cytoplasm] + Biotin [extracellular] + H2O [cytoplasm] => ADP [cytoplasm] + Biotin [cytoplasm] + H+ [cytoplasm] + phosphate [cytoplasm]. Biotin transport via ABC system, encoded by Paeniclostridium_sordellii_R29426__.RAST.CDS.2236.
- ATP [cytoplasm] + butanesulfonate [extracellular] + H2O [cytoplasm] => ADP [cytoplasm] + butanesulfonate [cytoplasm] + H+ [cytoplasm] + phosphate [cytoplasm]. butanesulfonate transport via ABC system, encoded by unknown gene and Paeniclostridium_sordellii_R29426__.RAST.CDS.2508 and Paeniclostridium_sordellii_R29426__.RAST.CDS.87.
- Butyrate [extracellular] + H+ [extracellular] <=> Butyrate [cytoplasm] + H+ [cytoplasm]. Butyrate Transport via Proton Symport, Reversible, no gene assigned.
- calcium(2+) [extracellular] + H+ [cytoplasm] => calcium(2+) [cytoplasm] + H+ [extracellular]. Calcium transport via proton antiport, irreversible, encoded by Paeniclostridium_sordellii_R29426__.RAST.CDS.1315.
- ATP [cytoplasm] + Cob(I)alamin [extracellular] + H2O [cytoplasm] => ADP [cytoplasm] + Cob(I)alamin [cytoplasm] + H+ [cytoplasm] + phosphate [cytoplasm]. Cob(1)alamin transport via ABC system (EC 3.6.3.33), encoded by (Paeniclostridium_sordellii_R29426__.RAST.CDS.1486 or Paeniclostridium_sordellii_R29426__.RAST.CDS.2140) and (Paeniclostridium_sordellii_R29426__.RAST.CDS.2139 or Paeniclostridium_sordellii_R29426__.RAST.CDS.1485 or Paeniclostridium_sordellii_R29426__.RAST.CDS.2167) and unknown gene and (Paeniclostridium_sordellii_R29426__.RAST.CDS.2138 or Paeniclostridium_sordellii_R29426__.RAST.CDS.1484 or Paeniclostridium_sordellii_R29426__.RAST.CDS.2166).
- ATP [cytoplasm] + Cob(II)alamin [extracellular] + H2O [cytoplasm] => ADP [cytoplasm] + Cob(II)alamin [cytoplasm] + H+ [cytoplasm] + phosphate [cytoplasm]. Cob(II)alamin transport via ABC system, encoded by (Paeniclostridium_sordellii_R29426__.RAST.CDS.1486 or Paeniclostridium_sordellii_R29426__.RAST.CDS.2140) and (Paeniclostridium_sordellii_R29426__.RAST.CDS.2167 or Paeniclostridium_sordellii_R29426__.RAST.CDS.1485 or Paeniclostridium_sordellii_R29426__.RAST.CDS.2139) and (Paeniclostridium_sordellii_R29426__.RAST.CDS.2138 or Paeniclostridium_sordellii_R29426__.RAST.CDS.2166 or Paeniclostridium_sordellii_R29426__.RAST.CDS.1484).
- ATP [cytoplasm] + Cadmium [cytoplasm] + H2O [cytoplasm] => ADP [cytoplasm] + Cadmium [extracellular] + H+ [cytoplasm] + phosphate [cytoplasm]. cadmium transport out via ABC system (EC 3.6.3.3, 3.6.3.46), encoded by Paeniclostridium_sordellii_R29426__.RAST.CDS.3453 or Paeniclostridium_sordellii_R29426__.RAST.CDS.2425 or Paeniclostridium_sordellii_R29426__.RAST.CDS.2121 or Paeniclostridium_sordellii_R29426__.RAST.CDS.502.
- cellobiose [extracellular] + Phosphoenolpyruvate [cytoplasm] => 6-Phospho-beta-D-glucosyl-(1,4)-D-glucose [cytoplasm] + Pyruvate [cytoplasm]. cellobiose transport via PEPPyr PTS, encoded by ((Paeniclostridium_sordellii_R29426__.RAST.CDS.79 or Paeniclostridium_sordellii_R29426__.RAST.CDS.105 or Paeniclostridium_sordellii_R29426__.RAST.CDS.1547 or Paeniclostridium_sordellii_R29426__.RAST.CDS.1914 or Paeniclostridium_sordellii_R29426__.RAST.CDS.302) and (Paeniclostridium_sordellii_R29426__.RAST.CDS.1910 or Paeniclostridium_sordellii_R29426__.RAST.CDS.1912)) or Paeniclostridium_sordellii_R29426__.RAST.CDS.1913.
- ATP [cytoplasm] + L-cysteinylglycine [extracellular] + H2O [cytoplasm] => ADP [cytoplasm] + L-cysteinylglycine [cytoplasm] + H+ [cytoplasm] + phosphate [cytoplasm]. L-cysteinylglycine transport via ABC system, encoded by Paeniclostridium_sordellii_R29426__.RAST.CDS.2201 or Paeniclostridium_sordellii_R29426__.RAST.CDS.805 or Paeniclostridium_sordellii_R29426__.RAST.CDS.618 or Paeniclostridium_sordellii_R29426__.RAST.CDS.2974 or Paeniclostridium_sordellii_R29426__.RAST.CDS.2972 or Paeniclostridium_sordellii_R29426__.RAST.CDS.801 or Paeniclostridium_sordellii_R29426__.RAST.CDS.2203 or Paeniclostridium_sordellii_R29426__.RAST.CDS.619 or Paeniclostridium_sordellii_R29426__.RAST.CDS.2973 or Paeniclostridium_sordellii_R29426__.RAST.CDS.804 or Paeniclostridium_sordellii_R29426__.RAST.CDS.2202 or Paeniclostridium_sordellii_R29426__.RAST.CDS.2969 or Paeniclostridium_sordellii_R29426__.RAST.CDS.803 or Paeniclostridium_sordellii_R29426__.RAST.CDS.3549 or Paeniclostridium_sordellii_R29426__.RAST.CDS.318 or Paeniclostridium_sordellii_R29426__.RAST.CDS.2205 or Paeniclostridium_sordellii_R29426__.RAST.CDS.738 or Paeniclostridium_sordellii_R29426__.RAST.CDS.1378 or Paeniclostridium_sordellii_R29426__.RAST.CDS.2968 or Paeniclostridium_sordellii_R29426__.RAST.CDS.1383.
- Methanethiol [cytoplasm] <=> Methanethiol [extracellular]. methanethiol diffusion, no gene assigned.
- CO2 [extracellular] <=> CO2 [cytoplasm]. CO2 Transporter via Diffusion, no gene assigned.
- Co2+ [cytoplasm] <=> Co2+ [extracellular]. cobalt transport in/out via permease (no H+), encoded by Paeniclostridium_sordellii_R29426__.RAST.CDS.464.
- chromate [cytoplasm] + H+ [extracellular] <=> chromate [extracellular] + H+ [cytoplasm]. chromate transport out via proton antiport, encoded by Paeniclostridium_sordellii_R29426__.RAST.CDS.2940 or Paeniclostridium_sordellii_R29426__.RAST.CDS.2941.
- Cytidine [extracellular] + H+ [extracellular] <=> Cytidine [cytoplasm] + H+ [cytoplasm]. Cytidine Transport in via Proton Symport, Reversible, encoded by Paeniclostridium_sordellii_R29426__.RAST.CDS.275 or Paeniclostridium_sordellii_R29426__.RAST.CDS.287.
- 2-deoxyadenosine [extracellular] + H+ [extracellular] <=> 2-deoxyadenosine [cytoplasm] + H+ [cytoplasm]. deoxyadenosine transport in via proton symport reversible, encoded by unknown gene and (Paeniclostridium_sordellii_R29426__.RAST.CDS.275 or Paeniclostridium_sordellii_R29426__.RAST.CDS.287).
- D-alanine [extracellular] + H+ [extracellular] <=> D-alanine [cytoplasm] + H+ [cytoplasm]. D-Alanine Transport via Proton Symport, encoded by Paeniclostridium_sordellii_R29426__.RAST.CDS.687 or Paeniclostridium_sordellii_R29426__.RAST.CDS.929 or (Paeniclostridium_sordellii_R29426__.RAST.CDS.687 and unknown gene).
- meso-2,6-Diaminoheptanedioate [extracellular] + ATP [cytoplasm] + H2O [cytoplasm] => meso-2,6-Diaminoheptanedioate [cytoplasm] + ADP [cytoplasm] + H+ [cytoplasm] + phosphate [cytoplasm]. M-diaminopimelic acid ABC transport, no gene assigned.
- Deoxycytidine [extracellular] + H+ [extracellular] <=> Deoxycytidine [cytoplasm] + H+ [cytoplasm]. deoxycytidine transport in via proton symport reversible, encoded by Paeniclostridium_sordellii_R29426__.RAST.CDS.275 or Paeniclostridium_sordellii_R29426__.RAST.CDS.287.
- Deoxyguanosine [extracellular] + H+ [extracellular] => Deoxyguanosine [cytoplasm] + H+ [cytoplasm]. deoxyguanosine transport in via proton symport, encoded by Paeniclostridium_sordellii_R29426__.RAST.CDS.287 or Paeniclostridium_sordellii_R29426__.RAST.CDS.275.
- Deoxyinosine [extracellular] + H+ [extracellular] => Deoxyinosine [cytoplasm] + H+ [cytoplasm]. deoxyinosine transport in via proton symport, encoded by Paeniclostridium_sordellii_R29426__.RAST.CDS.275 or Paeniclostridium_sordellii_R29426__.RAST.CDS.287.
- ATP [cytoplasm] + 2-deoxy-D-ribose [extracellular] + H2O [cytoplasm] => ADP [cytoplasm] + 2-deoxy-D-ribose [cytoplasm] + H+ [cytoplasm] + phosphate [cytoplasm]. Deoxyribose transport via ABC system, encoded by (Paeniclostridium_sordellii_R29426__.RAST.CDS.345 or Paeniclostridium_sordellii_R29426__.RAST.CDS.669) and Paeniclostridium_sordellii_R29426__.RAST.CDS.348 and (Paeniclostridium_sordellii_R29426__.RAST.CDS.346 or Paeniclostridium_sordellii_R29426__.RAST.CDS.589) and (Paeniclostridium_sordellii_R29426__.RAST.CDS.347 or Paeniclostridium_sordellii_R29426__.RAST.CDS.1154 or Paeniclostridium_sordellii_R29426__.RAST.CDS.588).
- H+ [extracellular] + D-serine [extracellular] <=> H+ [cytoplasm] + D-serine [cytoplasm]. d_Serine transport via proton symport, encoded by Paeniclostridium_sordellii_R29426__.RAST.CDS.687.
- Deoxyuridine [extracellular] + H+ [extracellular] => Deoxyuridine [cytoplasm] + H+ [cytoplasm]. deoxyuridine transport in via proton symport, encoded by Paeniclostridium_sordellii_R29426__.RAST.CDS.275 or Paeniclostridium_sordellii_R29426__.RAST.CDS.287.
- H+ [extracellular] + D-lactate [extracellular] <=> H+ [cytoplasm] + D-lactate [cytoplasm]. D-Lactate Transport via Proton Symport, no gene assigned.
- ATP [cytoplasm] + ethanesulfonate [extracellular] + H2O [cytoplasm] => ADP [cytoplasm] + ethanesulfonate [cytoplasm] + H+ [cytoplasm] + phosphate [cytoplasm]. ethanesulfonate transport via ABC system, encoded by Paeniclostridium_sordellii_R29426__.RAST.CDS.87 and Paeniclostridium_sordellii_R29426__.RAST.CDS.2508 and unknown gene.
- Ethanol [extracellular] + H+ [extracellular] <=> Ethanol [cytoplasm] + H+ [cytoplasm]. ethanol reversible transport via proton symport, no gene assigned.
- ATP [cytoplasm] + Fe2+ [extracellular] + H2O [cytoplasm] => ADP [cytoplasm] + Fe2+ [cytoplasm] + H+ [cytoplasm] + phosphate [cytoplasm]. iron (II) transport via ABC system, encoded by Paeniclostridium_sordellii_R29426__.RAST.CDS.2153 or Paeniclostridium_sordellii_R29426__.RAST.CDS.2228 or Paeniclostridium_sordellii_R29426__.RAST.CDS.2923.
- ATP [cytoplasm] + Fe3+ [extracellular] + H2O [cytoplasm] => ADP [cytoplasm] + Fe3+ [cytoplasm] + H+ [cytoplasm] + phosphate [cytoplasm]. iron (III) transport via ABC system (EC 3.6.3.30), no gene assigned.
- ATP [cytoplasm] + Ferrichrome [extracellular] + H2O [cytoplasm] => ADP [cytoplasm] + Ferrichrome [cytoplasm] + H+ [cytoplasm] + phosphate [cytoplasm]. Ferrichrome transport via ABC module, encoded by (unknown gene and Paeniclostridium_sordellii_R29426__.RAST.CDS.1542 and unknown genes and Paeniclostridium_sordellii_R29426__.RAST.CDS.3502).
- Folate [extracellular] + H+ [extracellular] <=> Folate [cytoplasm] + H+ [cytoplasm]. Folate Transport via Proton Symport, no gene assigned.
- Formate [extracellular] + H+ [extracellular] <=> Formate [cytoplasm] + H+ [cytoplasm]. formate transport in via proton symport, encoded by Paeniclostridium_sordellii_R29426__.RAST.CDS.2960 or Paeniclostridium_sordellii_R29426__.RAST.CDS.2961.
- D-Fructose [extracellular] + Phosphoenolpyruvate [cytoplasm] => D-Fructose 1-phosphate [cytoplasm] + Pyruvate [cytoplasm]. D-fructose transport via PEP:Pyr PTS, encoded by unknown gene and Paeniclostridium_sordellii_R29426__.RAST.CDS.1072 and Paeniclostridium_sordellii_R29426__.RAST.CDS.2710 and Paeniclostridium_sordellii_R29426__.RAST.CDS.1072 and Paeniclostridium_sordellii_R29426__.RAST.CDS.1072.
- galactitol [extracellular] + Phosphoenolpyruvate [cytoplasm] => Galactitol 1-phosphate [cytoplasm] + Pyruvate [cytoplasm]. Galactitol transport via PEP:Pyr PTS, encoded by unknown genes and Paeniclostridium_sordellii_R29426__.RAST.CDS.2710 and unknown gene.
- D-Glucosamine [extracellular] + Phosphoenolpyruvate [cytoplasm] => D-Glucosamine 6-phosphate [cytoplasm] + Pyruvate [cytoplasm]. D-glucosamine transport via PEP:Pyr PTS, encoded by Paeniclostridium_sordellii_R29426__.RAST.CDS.2710 and unknown gene.
- D-glucose [extracellular] + Phosphoenolpyruvate [cytoplasm] => D-Glucose 6-phosphate [cytoplasm] + Pyruvate [cytoplasm]. D-glucose transport via PEP:Pyr PTS, encoded by (Paeniclostridium_sordellii_R29426__.RAST.CDS.928 and Paeniclostridium_sordellii_R29426__.RAST.CDS.928 and Paeniclostridium_sordellii_R29426__.RAST.CDS.928) or (Paeniclostridium_sordellii_R29426__.RAST.CDS.2710 and Paeniclostridium_sordellii_R29426__.RAST.CDS.928 and unknown gene and Paeniclostridium_sordellii_R29426__.RAST.CDS.928 and Paeniclostridium_sordellii_R29426__.RAST.CDS.928) or ((Paeniclostridium_sordellii_R29426__.RAST.CDS.1033 or Paeniclostridium_sordellii_R29426__.RAST.CDS.3113) and (Paeniclostridium_sordellii_R29426__.RAST.CDS.3113 or Paeniclostridium_sordellii_R29426__.RAST.CDS.1033)).
- 4-Aminobutanoate [cytoplasm] + L-glutamate [extracellular] <=> 4-Aminobutanoate [extracellular] + L-glutamate [cytoplasm]. 4-aminobutyrate/glutamate antiport, encoded by Paeniclostridium_sordellii_R29426__.RAST.CDS.2781 or Paeniclostridium_sordellii_R29426__.RAST.CDS.2792.
- L-glutamate [extracellular] + H+ [extracellular] <=> L-glutamate [cytoplasm] + H+ [cytoplasm]. L-glutamate transport via proton symport, reversible, encoded by Paeniclostridium_sordellii_R29426__.RAST.CDS.1372 or Paeniclostridium_sordellii_R29426__.RAST.CDS.231 or Paeniclostridium_sordellii_R29426__.RAST.CDS.616.
- ATP [cytoplasm] + Glycyl-L-asparagine [extracellular] + H2O [cytoplasm] => ADP [cytoplasm] + Glycyl-L-asparagine [cytoplasm] + H+ [cytoplasm] + phosphate [cytoplasm]. Glycyl-L-asparagine transport via ABC system, encoded by Paeniclostridium_sordellii_R29426__.RAST.CDS.2201 or Paeniclostridium_sordellii_R29426__.RAST.CDS.2974 or Paeniclostridium_sordellii_R29426__.RAST.CDS.805 or Paeniclostridium_sordellii_R29426__.RAST.CDS.618 or Paeniclostridium_sordellii_R29426__.RAST.CDS.2972 or Paeniclostridium_sordellii_R29426__.RAST.CDS.801 or Paeniclostridium_sordellii_R29426__.RAST.CDS.2203 or Paeniclostridium_sordellii_R29426__.RAST.CDS.2202 or Paeniclostridium_sordellii_R29426__.RAST.CDS.619 or Paeniclostridium_sordellii_R29426__.RAST.CDS.804 or Paeniclostridium_sordellii_R29426__.RAST.CDS.2973 or Paeniclostridium_sordellii_R29426__.RAST.CDS.1383 or Paeniclostridium_sordellii_R29426__.RAST.CDS.2968 or Paeniclostridium_sordellii_R29426__.RAST.CDS.3549 or Paeniclostridium_sordellii_R29426__.RAST.CDS.318 or Paeniclostridium_sordellii_R29426__.RAST.CDS.1378 or Paeniclostridium_sordellii_R29426__.RAST.CDS.2205 or Paeniclostridium_sordellii_R29426__.RAST.CDS.738 or Paeniclostridium_sordellii_R29426__.RAST.CDS.2969 or Paeniclostridium_sordellii_R29426__.RAST.CDS.803.
- ATP [cytoplasm] + Glycyl-L-aspartate [extracellular] + H2O [cytoplasm] => ADP [cytoplasm] + Glycyl-L-aspartate [cytoplasm] + H+ [cytoplasm] + phosphate [cytoplasm]. Glycyl-L-aspartate transport via ABC system, encoded by Paeniclostridium_sordellii_R29426__.RAST.CDS.2201 or Paeniclostridium_sordellii_R29426__.RAST.CDS.2974 or Paeniclostridium_sordellii_R29426__.RAST.CDS.805 or Paeniclostridium_sordellii_R29426__.RAST.CDS.618 or Paeniclostridium_sordellii_R29426__.RAST.CDS.2203 or Paeniclostridium_sordellii_R29426__.RAST.CDS.2972 or Paeniclostridium_sordellii_R29426__.RAST.CDS.801 or Paeniclostridium_sordellii_R29426__.RAST.CDS.804 or Paeniclostridium_sordellii_R29426__.RAST.CDS.2973 or Paeniclostridium_sordellii_R29426__.RAST.CDS.619 or Paeniclostridium_sordellii_R29426__.RAST.CDS.2202 or Paeniclostridium_sordellii_R29426__.RAST.CDS.3549 or Paeniclostridium_sordellii_R29426__.RAST.CDS.318 or Paeniclostridium_sordellii_R29426__.RAST.CDS.1378 or Paeniclostridium_sordellii_R29426__.RAST.CDS.2205 or Paeniclostridium_sordellii_R29426__.RAST.CDS.738 or Paeniclostridium_sordellii_R29426__.RAST.CDS.2969 or Paeniclostridium_sordellii_R29426__.RAST.CDS.803 or Paeniclostridium_sordellii_R29426__.RAST.CDS.2968 or Paeniclostridium_sordellii_R29426__.RAST.CDS.1383.
- ATP [cytoplasm] + glycine betaine [extracellular] + H2O [cytoplasm] => ADP [cytoplasm] + glycine betaine [cytoplasm] + H+ [cytoplasm] + phosphate [cytoplasm]. Glycine betaine transport via ABC system, encoded by Paeniclostridium_sordellii_R29426__.RAST.CDS.1695.
- glycine betaine [extracellular] + H+ [extracellular] <=> glycine betaine [cytoplasm] + H+ [cytoplasm]. Glycine betaine transport via proton symport, reversible, encoded by Paeniclostridium_sordellii_R29426__.RAST.CDS.1057 or Paeniclostridium_sordellii_R29426__.RAST.CDS.3534.
- Glycerol 3-phosphate [extracellular] + H+ [extracellular] <=> Glycerol 3-phosphate [cytoplasm] + H+ [cytoplasm]. glycerol-3-phosphate transport in via proton symport, encoded by Paeniclostridium_sordellii_R29426__.RAST.CDS.2859.
- ATP [cytoplasm] + Gly-Cys [extracellular] + H2O [cytoplasm] => ADP [cytoplasm] + Gly-Cys [cytoplasm] + H+ [cytoplasm] + phosphate [cytoplasm]. Gly-Cys ABC transporter, encoded by Paeniclostridium_sordellii_R29426__.RAST.CDS.805 or Paeniclostridium_sordellii_R29426__.RAST.CDS.618 or Paeniclostridium_sordellii_R29426__.RAST.CDS.2974 or Paeniclostridium_sordellii_R29426__.RAST.CDS.2201 or Paeniclostridium_sordellii_R29426__.RAST.CDS.801 or Paeniclostridium_sordellii_R29426__.RAST.CDS.2972 or Paeniclostridium_sordellii_R29426__.RAST.CDS.2203 or Paeniclostridium_sordellii_R29426__.RAST.CDS.619 or Paeniclostridium_sordellii_R29426__.RAST.CDS.804 or Paeniclostridium_sordellii_R29426__.RAST.CDS.2973 or Paeniclostridium_sordellii_R29426__.RAST.CDS.2202 or Paeniclostridium_sordellii_R29426__.RAST.CDS.1383 or Paeniclostridium_sordellii_R29426__.RAST.CDS.2968 or Paeniclostridium_sordellii_R29426__.RAST.CDS.803 or Paeniclostridium_sordellii_R29426__.RAST.CDS.2969 or Paeniclostridium_sordellii_R29426__.RAST.CDS.738 or Paeniclostridium_sordellii_R29426__.RAST.CDS.2205 or Paeniclostridium_sordellii_R29426__.RAST.CDS.1378 or Paeniclostridium_sordellii_R29426__.RAST.CDS.318 or Paeniclostridium_sordellii_R29426__.RAST.CDS.3549.
- Glycerol [cytoplasm] <=> Glycerol [extracellular]. Glycerol Transport via Channel, encoded by Paeniclostridium_sordellii_R29426__.RAST.CDS.671 or Paeniclostridium_sordellii_R29426__.RAST.CDS.1288.
- ATP [cytoplasm] + Glycyl-L-glutamine [extracellular] + H2O [cytoplasm] => ADP [cytoplasm] + Glycyl-L-glutamine [cytoplasm] + H+ [cytoplasm] + phosphate [cytoplasm]. Glycyl-L-glutamine transport via ABC system, encoded by Paeniclostridium_sordellii_R29426__.RAST.CDS.2201 or Paeniclostridium_sordellii_R29426__.RAST.CDS.618 or Paeniclostridium_sordellii_R29426__.RAST.CDS.805 or Paeniclostridium_sordellii_R29426__.RAST.CDS.2974 or Paeniclostridium_sordellii_R29426__.RAST.CDS.2972 or Paeniclostridium_sordellii_R29426__.RAST.CDS.801 or Paeniclostridium_sordellii_R29426__.RAST.CDS.2203 or Paeniclostridium_sordellii_R29426__.RAST.CDS.619 or Paeniclostridium_sordellii_R29426__.RAST.CDS.804 or Paeniclostridium_sordellii_R29426__.RAST.CDS.2973 or Paeniclostridium_sordellii_R29426__.RAST.CDS.2202 or Paeniclostridium_sordellii_R29426__.RAST.CDS.1383 or Paeniclostridium_sordellii_R29426__.RAST.CDS.318 or Paeniclostridium_sordellii_R29426__.RAST.CDS.3549 or Paeniclostridium_sordellii_R29426__.RAST.CDS.1378 or Paeniclostridium_sordellii_R29426__.RAST.CDS.2205 or Paeniclostridium_sordellii_R29426__.RAST.CDS.738 or Paeniclostridium_sordellii_R29426__.RAST.CDS.2969 or Paeniclostridium_sordellii_R29426__.RAST.CDS.803 or Paeniclostridium_sordellii_R29426__.RAST.CDS.2968.

Subsystem: Transport, extracellular